S-adenosylmethioninamine biosynthesis in Haemonchus placei

Class: Amine and polyamine biosynthesis. Proteins placed by automatic annotation (unreviewed entries).

Sub-pathway: S-adenosylmethioninamine from S-adenosyl-L-methionine
Step 1 of 1: adenosylmethionine decarboxylase (EC 4.1.1.50). Genes: HPLM_LOCUS18315 (A0A0N4X1W1)
  S-adenosyl-L-methionine + H(+) = S-adenosyl 3-(methylsulfanyl)propylamine + CO2 [RHEA:15981]
